Protein glycosylation in Hipposideros armiger

Class: Protein modification. Proteins placed by automatic annotation (unreviewed entries).

Member: alpha-1,3-mannosyl-glycoprotein 2-beta-N-acetylglucosaminyltransferase (EC 2.4.1.101). Genes: MGAT1 (A0A8B7SXQ9)
  N(4)-(alpha-D-Man-(1->3)-[alpha-D-Man-(1->3)-[alpha-D-Man-(1->6)]-alpha-D-Man-(1->6)]-beta-D-Man-(1->4)-beta-D-GlcNAc-(1->4)-beta-D-GlcNAc)-L-asparaginyl-[protein] (N-glucan mannose isomer 5A1,2) + UDP-N-acetyl-alpha-D-glucosamine = N(4)-{beta-D-GlcNAc-(1->2)-alpha-D-Man-(1->3)-[alpha-D-Man-(1->3)-[alpha-D-Man-(1->6)]-alpha-D-Man-(1->6)]-beta-D-Man-(1->4)-beta-D-GlcNAc-(1->4)-beta-D-GlcNAc}-L-asparaginyl-[protein] + UDP + H(+) [RHEA:11456]
Member: D-ribitol-5-phosphate cytidylyltransferase (EC 2.7.7.40). Genes: CRPPA (A0A8B7SPV6)
  D-ribitol 5-phosphate + CTP + H(+) = CDP-L-ribitol + diphosphate [RHEA:12456]
  D-ribulose 5-phosphate + CTP + H(+) = CDP-D-ribulose + diphosphate [RHEA:53612]
  D-ribose 5-phosphate + CTP + H(+) = CDP-D-ribose + diphosphate [RHEA:53872]
Member: alpha-1,6-mannosyl-glycoprotein 2-beta-N-acetylglucosaminyltransferase (EC 2.4.1.143). Genes: MGAT2 (A0A8B7SWZ8)
  an N(4)-{beta-D-GlcNAc-(1->2)-alpha-D-Man-(1->3)-[alpha-D-Man-(1->6)]-beta-D-Man-(1->4)-beta-D-GlcNAc-(1->4)-beta-D-GlcNAc}-L-asparaginyl-[protein] + UDP-N-acetyl-alpha-D-glucosamine = N(4)-{beta-D-GlcNAc-(1->2)-alpha-D-Man-(1->3)-[beta-D-GlcNAc-(1->2)-alpha-D-Man-(1->6)]-beta-D-Man-(1->4)-beta-D-GlcNAc-(1->4)-beta-D-GlcNAc}-L-asparaginyl-[protein] + UDP + H(+) [RHEA:12941]
Member: glycoprotein 6-alpha-L-fucosyltransferase (EC 2.4.1.68). Genes: FUT8 (A0A8B7R884)
  N(4)-{beta-D-GlcNAc-(1->2)-alpha-D-Man-(1->3)-[beta-D-GlcNAc-(1->2)-alpha-D-Man-(1->6)]-beta-D-Man-(1->4)-beta-D-GlcNAc-(1->4)-beta-D-GlcNAc}-L-asparaginyl-[protein] + GDP-beta-L-fucose = an N(4)-{beta-D-GlcNAc-(1->2)-alpha-D-Man-(1->3)-[beta-D-GlcNAc-(1->2)-alpha-D-Man-(1->6)]-beta-D-Man-(1->4)-beta-D-GlcNAc-(1->4)-[alpha-L-Fuc-(1->6)]-beta-D-GlcNAc}-L-asparaginyl-[protein] + GDP + H(+) [RHEA:12985]
Member: UDP-N-acetylglucosamine--dolichyl-phosphate N-acetylglucosaminephosphotransferase (EC 2.7.8.15). Genes: DPAGT1 (A0A8B7T0C3)
  a di-trans,poly-cis-dolichyl phosphate + UDP-N-acetyl-alpha-D-glucosamine = an N-acetyl-alpha-D-glucosaminyl-diphospho-di-trans,poly-cis-dolichol + UMP [RHEA:13289]
Member: dolichyldiphosphatase (EC 3.6.1.43). Genes: DOLPP1 (A0A8B7R0S4)
  a di-trans,poly-cis-dolichyl diphosphate + H2O = a di-trans,poly-cis-dolichyl phosphate + phosphate + H(+) [RHEA:14385]
Member: xylosylprotein 4-beta-galactosyltransferase (EC 2.4.1.133). Genes: B4GALT7 (A0A8B7SD04)
  3-O-(beta-D-xylosyl)-L-seryl-[protein] + UDP-alpha-D-galactose = 3-O-(beta-D-galactosyl-(1->4)-beta-D-xylosyl)-L-seryl-[protein] + UDP + H(+) [RHEA:15297]
Member: N-acetylgalactosaminide beta-1,3-galactosyltransferase (EC 2.4.1.122). Genes: C1GALT1 (A0A8B7T561)
  an N-acetyl-alpha-D-galactosaminyl derivative + UDP-alpha-D-galactose = a beta-D-galactosyl-(1->3)-N-acetyl-alpha-D-galactosaminyl derivative + UDP + H(+) [RHEA:15621]
  a 3-O-[N-acetyl-alpha-D-galactosaminyl]-L-seryl-[protein] + UDP-alpha-D-galactose = a 3-O-[beta-D-galactosyl-(1->3)-N-acetyl-alpha-D-galactosaminyl]-L-seryl-[protein] + UDP + H(+) [RHEA:56200]
  a 3-O-[N-acetyl-alpha-D-galactosaminyl]-L-threonyl-[protein] + UDP-alpha-D-galactose = a 3-O-[beta-D-galactosyl-(1->3)-N-acetyl-alpha-D-galactosaminyl]-L-threonyl-[protein] + UDP + H(+) [RHEA:56196]
Member: alpha-1,6-mannosyl-glycoprotein 6-beta-N-acetylglucosaminyltransferase (EC 2.4.1.155). Genes: MGAT5 (A0A8B7QBH2), MGAT5B (A0A8B7RG61)
  N(4)-{beta-D-GlcNAc-(1->2)-[beta-D-GlcNAc-(1->4)]-alpha-D-Man-(1->3)-[beta-D-GlcNAc-(1->2)-alpha-D-Man-(1->6)]-beta-D-Man-(1->4)-beta-D-GlcNAc-(1->4)-beta-D-GlcNAc}-L-asparaginyl-[protein] + UDP-N-acetyl-alpha-D-glucosamine = N(4)-{beta-D-GlcNAc-(1->2)-[beta-D-GlcNAc-(1->4)]-alpha-D-Man-(1->3)-[beta-D-GlcNAc-(1->2)-[beta-D-GlcNAc-(1->6)]-alpha-D-Man-(1->6)]-beta-D-Man-(1->4)-beta-D-GlcNAc-(1->4)-beta-D-GlcNAc}-L-asparaginyl-[protein] + UDP + H(+) [RHEA:16921]
Member: dolichyl-phosphate-mannose--protein mannosyltransferase (EC 2.4.1.109). Genes: POMT1 (A0A8B7QZP4)
  a di-trans,poly-cis-dolichyl beta-D-mannosyl phosphate + L-seryl-[protein] = 3-O-(alpha-D-mannosyl)-L-seryl-[protein] + a di-trans,poly-cis-dolichyl phosphate + H(+) [RHEA:17377]
  a di-trans,poly-cis-dolichyl beta-D-mannosyl phosphate + L-threonyl-[protein] = 3-O-(alpha-D-mannosyl)-L-threonyl-[protein] + a di-trans,poly-cis-dolichyl phosphate + H(+) [RHEA:53396]
Member: N-acetyllactosamine synthase (EC 2.4.1.90); beta-N-acetylglucosaminylglycopeptide beta-1,4-galactosyltransferase (EC 2.4.1.38). Genes: B4GALT2 (A0A8B7RED5), B4GALT4 (A0A8B7RYE1)
  N-acetyl-D-glucosamine + UDP-alpha-D-galactose = beta-D-galactosyl-(1->4)-N-acetyl-D-glucosamine + UDP + H(+) [RHEA:17745]
  an N-acetyl-beta-D-glucosaminyl derivative + UDP-alpha-D-galactose = a beta-D-galactosyl-(1->4)-N-acetyl-beta-D-glucosaminyl derivative + UDP + H(+) [RHEA:22932]
  a neolactoside IV(3)-beta-GlcNAc-nLc4Cer + UDP-alpha-D-galactose = a neolactoside nLc6Cer + UDP + H(+) [RHEA:62548]
  a beta-D-glucosylceramide + UDP-alpha-D-galactose = a beta-D-galactosyl-(1->4)-beta-D-glucosyl-(1<->1)-ceramide + UDP + H(+) [RHEA:62552]
Member: N-acetyllactosamine synthase (EC 2.4.1.90); neolactotriaosylceramide beta-1,4-galactosyltransferase (EC 2.4.1.275); beta-N-acetylglucosaminylglycopeptide beta-1,4-galactosyltransferase (EC 2.4.1.38). Genes: B4GALT3 (A0A8B7QJ82)
  N-acetyl-D-glucosamine + UDP-alpha-D-galactose = beta-D-galactosyl-(1->4)-N-acetyl-D-glucosamine + UDP + H(+) [RHEA:17745]
  a beta-D-GlcNAc-(1->3)-beta-D-Gal-(1->4)-beta-D-Glc-(1<->1)-Cer(d18:1(4E)) + UDP-alpha-D-galactose = a neolactoside nLc4Cer(d18:1(4E)) + UDP + H(+) [RHEA:31499]
  an N-acetyl-beta-D-glucosaminyl derivative + UDP-alpha-D-galactose = a beta-D-galactosyl-(1->4)-N-acetyl-beta-D-glucosaminyl derivative + UDP + H(+) [RHEA:22932]
  a beta-D-glucosylceramide + UDP-alpha-D-galactose = a beta-D-galactosyl-(1->4)-beta-D-glucosyl-(1<->1)-ceramide + UDP + H(+) [RHEA:62552]
  a neolactoside IV(3)-beta-GlcNAc-nLc4Cer + UDP-alpha-D-galactose = a neolactoside nLc6Cer + UDP + H(+) [RHEA:62548]
Member: N-acetylglucosaminyl-proteoglycan 4-beta-glucuronosyltransferase (EC 2.4.1.225). Genes: LOC109382533 (A0A8B7RDN5)
  3-O-{alpha-D-GlcNAc-[(1->4)-beta-D-GlcA-(1->4)-alpha-D-GlcNAc](n)-(1->4)-beta-D-GlcA-(1->3)-beta-D-Gal-(1->3)-beta-D-Gal-(1->4)-beta-D-Xyl}-L-seryl-[protein] + UDP-alpha-D-glucuronate = 3-O-{[(1->4)-beta-D-GlcA-(1->4)-alpha-D-GlcNAc](n+1)-(1->4)-beta-D-GlcA-(1->3)-beta-D-Gal-(1->3)-beta-D-Gal-(1->4)-beta-D-Xyl}-L-seryl-[protein] + UDP + H(+) [RHEA:20908]
Member: dolichyl-phosphate beta-D-mannosyltransferase (EC 2.4.1.83). Genes: DPM1 (A0A8B7R723)
  a di-trans,poly-cis-dolichyl phosphate + GDP-alpha-D-mannose = a di-trans,poly-cis-dolichyl beta-D-mannosyl phosphate + GDP [RHEA:21184]
Member: dolichyl-diphosphooligosaccharide--protein glycotransferase (EC 2.4.99.18). Genes: STT3A (A0A8B7SM74), STT3B (A0A8B7T310)
  a di-trans,poly-cis-dolichyl diphosphooligosaccharide + L-asparaginyl-[protein] = N(4)-(oligosaccharide-(1->4)-N-acetyl-beta-D-glucosaminyl-(1->4)-N-acetyl-beta-D-glucosaminyl)-L-asparaginyl-[protein] + a di-trans,poly-cis-dolichyl diphosphate + H(+) [RHEA:22980]
Member: galactosylgalactosylxylosylprotein 3-beta-glucuronosyltransferase (EC 2.4.1.135). Genes: B3GAT1 (A0A8B7Q7U4), B3GAT3 (A0A8B7RHX3), B3GAT2 (A0A8B7T4P2)
  3-O-(beta-D-galactosyl-(1->3)-beta-D-galactosyl-(1->4)-beta-D-xylosyl)-L-seryl-[protein] + UDP-alpha-D-glucuronate = 3-O-(beta-D-GlcA-(1->3)-beta-D-Gal-(1->3)-beta-D-Gal-(1->4)-beta-D-Xyl)-L-seryl-[protein] + UDP + H(+) [RHEA:24168]
Member: GDP-Man:Man2GlcNAc2-PP-dolichol alpha-1,6-mannosyltransferase (EC 2.4.1.257); GDP-Man:Man1GlcNAc2-PP-dolichol alpha-1,3-mannosyltransferase (EC 2.4.1.132). Genes: ALG2 (A0A8B7RVE3)
  an alpha-D-Man-(1->3)-beta-D-Man-(1->4)-beta-D-GlcNAc-(1->4)-alpha-D-GlcNAc-diphospho-di-trans,poly-cis-dolichol + GDP-alpha-D-mannose = an alpha-D-Man-(1->3)-[alpha-D-Man-(1->6)]-beta-D-Man-(1->4)-beta-D-GlcNAc-(1->4)-alpha-D-GlcNAc-diphospho-di-trans,poly-cis-dolichol + GDP + H(+) [RHEA:29519]
  a beta-D-Man-(1->4)-beta-D-GlcNAc-(1->4)-alpha-D-GlcNAc-diphospho-di-trans,poly-cis-dolichol + GDP-alpha-D-mannose = an alpha-D-Man-(1->3)-beta-D-Man-(1->4)-beta-D-GlcNAc-(1->4)-alpha-D-GlcNAc-diphospho-di-trans,poly-cis-dolichol + GDP + H(+) [RHEA:29515]
  an alpha-D-Man-(1->6)-beta-D-Man-(1->4)-beta-D-GlcNAc-(1->4)-alpha-D-GlcNAc-diphospho-di-trans,poly-cis-dolichol + GDP-alpha-D-mannose = an alpha-D-Man-(1->3)-[alpha-D-Man-(1->6)]-beta-D-Man-(1->4)-beta-D-GlcNAc-(1->4)-alpha-D-GlcNAc-diphospho-di-trans,poly-cis-dolichol + GDP + H(+) [RHEA:79027]
  a beta-D-Man-(1->4)-beta-D-GlcNAc-(1->4)-alpha-D-GlcNAc-diphospho-di-trans,poly-cis-dolichol + GDP-alpha-D-mannose = an alpha-D-Man-(1->6)-beta-D-Man-(1->4)-beta-D-GlcNAc-(1->4)-alpha-D-GlcNAc-diphospho-di-trans,poly-cis-dolichol + GDP + H(+) [RHEA:79023]
Member: GDP-Man:Man3GlcNAc2-PP-dolichol alpha-1,2-mannosyltransferase (EC 2.4.1.131). Genes: ALG11 (A0A8B7TI11)
  an alpha-D-Man-(1->3)-[alpha-D-Man-(1->6)]-beta-D-Man-(1->4)-beta-D-GlcNAc-(1->4)-alpha-D-GlcNAc-diphospho-di-trans,poly-cis-dolichol + 2 GDP-alpha-D-mannose = an alpha-D-Man-(1->2)-alpha-D-Man-(1->2)-alpha-D-Man-(1->3)-[alpha-D-Man-(1->6)]-beta-D-Man-(1->4)-beta-D-GlcNAc-(1->4)-alpha-D-GlcNAc-diphospho-di-trans,poly-cis-dolichol + 2 GDP + 2 H(+) [RHEA:29523]
Member: dolichyl-P-Man:Man5GlcNAc2-PP-dolichol alpha-1,3-mannosyltransferase (EC 2.4.1.258). Genes: ALG3 (A0A8B7TGR4)
  an alpha-D-Man-(1->2)-alpha-D-Man-(1->2)-alpha-D-Man-(1->3)-[alpha-D-Man-(1->6)]-beta-D-Man-(1->4)-beta-D-GlcNAc-(1->4)-alpha-D-GlcNAc-diphospho-di-trans,poly-cis-dolichol + a di-trans,poly-cis-dolichyl beta-D-mannosyl phosphate = an alpha-D-Man-(1->2)-alpha-D-Man-(1->2)-alpha-D-Man-(1->3)-[alpha-D-Man-(1->3)-alpha-D-Man-(1->6)]-beta-D-Man-(1->4)-beta-D-GlcNAc-(1->4)-alpha-D-GlcNAc-diphospho-di-trans,poly-cis-dolichol + a di-trans,poly-cis-dolichyl phosphate + H(+) [RHEA:29527]
Member: dolichyl-P-Man:Man7GlcNAc2-PP-dolichol alpha-1,6-mannosyltransferase (EC 2.4.1.260). Genes: ALG12 (A0A8B7TGI1)
  an alpha-D-Man-(1->2)-alpha-D-Man-(1->2)-alpha-D-Man-(1->3)-[alpha-D-Man-(1->2)-alpha-D-Man-(1->3)-alpha-D-Man-(1->6)]-beta-D-Man-(1->4)-beta-D-GlcNAc-(1->4)-alpha-D-GlcNAc-diphospho-di-trans,poly-cis-dolichol + a di-trans,poly-cis-dolichyl beta-D-mannosyl phosphate = an alpha-D-Man-(1->2)-alpha-D-Man-(1->2)-alpha-D-Man-(1->3)-[alpha-D-Man-(1->2)-alpha-D-Man-(1->3)-[alpha-D-Man-(1->6)]-alpha-D-Man-(1->6)]-beta-D-Man-(1->4)-beta-D-GlcNAc-(1->4)-alpha-D-GlcNAc-diphospho-di-trans,poly-cis-dolichol + a di-trans,poly-cis-dolichyl phosphate + H(+) [RHEA:29535]
Member: dolichyl-P-Glc:Man9GlcNAc2-PP-dolichol alpha-1,3-glucosyltransferase (EC 2.4.1.267). Genes: ALG6 (A0A8B7Q726)
  an alpha-D-Man-(1->2)-alpha-D-Man-(1->2)-alpha-D-Man-(1->3)-[alpha-D-Man-(1->2)-alpha-D-Man-(1->3)-[alpha-D-Man-(1->2)-alpha-D-Man-(1->6)]-alpha-D-Man-(1->6)]-beta-D-Man-(1->4)-beta-D-GlcNAc-(1->4)-alpha-D-GlcNAc-diphospho-di-trans,poly-cis-dolichol + a di-trans,poly-cis-dolichyl beta-D-glucosyl phosphate = an alpha-D-Glc-(1->3)-alpha-D-Man-(1->2)-alpha-D-Man-(1->2)-alpha-D-Man-(1->3)-[alpha-D-Man-(1->2)-alpha-D-Man-(1->3)-[alpha-D-Man-(1->2)-alpha-D-Man-(1->6)]-alpha-D-Man-(1->6)]-beta-D-Man-(1->4)-beta-D-GlcNAc-(1->4)-alpha-D-GlcNAc-diphospho-di-trans,poly-cis-dolichol + a di-trans,poly-cis-dolichyl phosphate + H(+) [RHEA:30635]
Member: glucosylceramide beta-1,4-galactosyltransferase (EC 2.4.1.274). Genes: B4GALT6 (A0A8B7QF49), B4GALT5 (A0A8B7R704)
  a beta-D-glucosyl-(1<->1')-N-acylsphing-4-enine + UDP-alpha-D-galactose = a beta-D-Gal-(1->4)-beta-D-Glc-(1<->1)-Cer(d18:1(4E)) + UDP + H(+) [RHEA:31495]
Member: protein O-mannose beta-1,4-N-acetylglucosaminyltransferase (EC 2.4.1.312). Genes: POMGNT2 (A0A8B7QMM5)
  3-O-(alpha-D-mannosyl)-L-threonyl-[protein] + UDP-N-acetyl-alpha-D-glucosamine = 3-O-(N-acetyl-beta-D-glucosaminyl-(1->4)-alpha-D-mannosyl)-L-threonyl-[protein] + UDP + H(+) [RHEA:37663]
Member. Genes: B4GAT1 (A0A8B7RN76)
  3-O-[beta-D-Xyl-(1->4)-Rib-ol-P-Rib-ol-P-3-beta-D-GalNAc-(1->3)-beta-D-GlcNAc-(1->4)-(O-6-P-alpha-D-Man)]-Thr-[protein] + UDP-alpha-D-glucuronate = 3-O-[beta-D-GlcA-(1->3)-beta-D-Xyl-(1->4)-Rib-ol-P-Rib-ol-P-3-beta-D-GalNAc-(1->3)-beta-D-GlcNAc-(1->4)-(O-6-P-alpha-D-Man)]-Thr-[protein] + UDP + H(+) [RHEA:46860]
Member: type 2 galactoside alpha-(1,2)-fucosyltransferase (EC 2.4.1.344); type 1 galactoside alpha-(1,2)-fucosyltransferase (EC 2.4.1.69). Genes: FUT2 (A0A8B7SKA8)
  a ganglioside GM1 + GDP-beta-L-fucose = a ganglioside Fuc-GM1 + GDP + H(+) [RHEA:48292]
  a beta-D-galactosyl-(1->4)-N-acetyl-beta-D-glucosaminyl derivative + GDP-beta-L-fucose = an alpha-L-Fuc-(1->2)-beta-D-Gal-(1->4)-beta-D-GlcNAc derivative + GDP + H(+) [RHEA:50668]
  a ganglioside GA1 + GDP-beta-L-fucose = a ganglioside Fuc-GA1 + GDP + H(+) [RHEA:48320]
  a beta-D-Gal-(1->3)-beta-D-GlcNAc-(1->3)-beta-D-Gal-(1->4)-beta-D-Glc-(1<->1')-Cer(d18:1(4E)) + GDP-beta-L-fucose = alpha-L-fucosyl-(1->2)- beta-D-galactosyl-(1->3)-N-acetyl-beta-D-glucosaminyl-(1->3)-beta-D-galactosyl-(1->4)-beta-D-glucosyl-(1<->1')-N-acylsphing-4-enine + GDP + H(+) [RHEA:32175]
  beta-D-galactosyl-(1->3)-N-acetyl-D-galactosamine + GDP-beta-L-fucose = alpha-L-fucosyl-(1->2)-beta-D-galactosyl-(1->3)-N-acetyl-D-galactosamine + GDP + H(+) [RHEA:62964]
  a neolactoside nLc4Cer(d18:1(4E)) + GDP-beta-L-fucose = a neolactoside IV(2)-alpha-Fuc-nLc4Cer(d18:1(4E)) + GDP + H(+) [RHEA:48304]
  a globoside GalGb4Cer (d18:1(4E)) + GDP-beta-L-fucose = a globoside Globo-H (d18:1(4E)) + GDP + H(+) [RHEA:42044]
  a ganglioside GD1b + GDP-beta-L-fucose = a ganglioside Fuc-GD1b + GDP + H(+) [RHEA:48324]
  a ganglioside GM1 (d18:1(4E)) + GDP-beta-L-fucose = a ganglioside Fuc-GM1 (d18:1(4E)) + GDP + H(+) [RHEA:42040]
  Lc4Cer + GDP-beta-L-fucose = alpha-L-fucosyl-(1->2)-beta-D-galactosyl-(1->3)-N-acetyl-beta-D-glucosaminyl-(1->3)-beta-D-galactosyl-(1->4)-beta-D-glucosyl-(1<->1')-ceramide + GDP + H(+) [RHEA:48792]
  a neolactoside nLc4Cer + GDP-beta-L-fucose = a neolactoside IV(2)-alpha-Fuc-nLc4Cer + GDP + H(+) [RHEA:48800]
  a lactoside III(4)-a-Fuc-Lc4Cer + GDP-beta-L-fucose = a lactoside IV(2),III(4)-a-[Fuc]2-Lc4Cer + GDP + H(+) [RHEA:62616]
  a beta-D-galactosyl-(1->3)-N-acetyl-beta-D-glucosaminyl derivative + GDP-beta-L-fucose = an alpha-L-Fuc-(1->2)-beta-D-Gal-(1->3)-beta-D-GlcNAc derivative + GDP + H(+) [RHEA:50664]
Member: type 2 galactoside alpha-(1,2)-fucosyltransferase (EC 2.4.1.344); type 1 galactoside alpha-(1,2)-fucosyltransferase (EC 2.4.1.69). Genes: FUT1 (A0A8B7SKI6)
  a ganglioside GM1 + GDP-beta-L-fucose = a ganglioside Fuc-GM1 + GDP + H(+) [RHEA:48292]
  a beta-D-galactosyl-(1->4)-N-acetyl-beta-D-glucosaminyl derivative + GDP-beta-L-fucose = an alpha-L-Fuc-(1->2)-beta-D-Gal-(1->4)-beta-D-GlcNAc derivative + GDP + H(+) [RHEA:50668]
  beta-D-galactosyl-(1->3)-N-acetyl-D-galactosamine + GDP-beta-L-fucose = alpha-L-fucosyl-(1->2)-beta-D-galactosyl-(1->3)-N-acetyl-D-galactosamine + GDP + H(+) [RHEA:62964]
  a ganglioside GA1 + GDP-beta-L-fucose = a ganglioside Fuc-GA1 + GDP + H(+) [RHEA:48320]
  a beta-D-Gal-(1->3)-beta-D-GlcNAc-(1->3)-beta-D-Gal-(1->4)-beta-D-Glc-(1<->1')-Cer(d18:1(4E)) + GDP-beta-L-fucose = alpha-L-fucosyl-(1->2)- beta-D-galactosyl-(1->3)-N-acetyl-beta-D-glucosaminyl-(1->3)-beta-D-galactosyl-(1->4)-beta-D-glucosyl-(1<->1')-N-acylsphing-4-enine + GDP + H(+) [RHEA:32175]
  a neolactoside nLc4Cer(d18:1(4E)) + GDP-beta-L-fucose = a neolactoside IV(2)-alpha-Fuc-nLc4Cer(d18:1(4E)) + GDP + H(+) [RHEA:48304]
Member: polypeptide N-acetylgalactosaminyltransferase (EC 2.4.1.41). Genes: GALNT6 (A0A8B7PSP9), GALNTL6 (A0A8B7QS75), GALNT7 (A0A8B7QSU4), GALNT16 (A0A8B7RBF4), GALNT12 (A0A8B7RXL9), GALNT11 (A0A8B7SCA7), GALNT10 (A0A8B7SIT9), GALNT4 (A0A8B7SXR9), GALNT14 (A0A8B7TAY2), GALNT15 (A0A8B7TCA8)
  L-threonyl-[protein] + UDP-N-acetyl-alpha-D-galactosamine = a 3-O-[N-acetyl-alpha-D-galactosaminyl]-L-threonyl-[protein] + UDP + H(+) [RHEA:52424]
  L-seryl-[protein] + UDP-N-acetyl-alpha-D-galactosamine = a 3-O-[N-acetyl-alpha-D-galactosaminyl]-L-seryl-[protein] + UDP + H(+) [RHEA:23956]
Member: ditrans,polycis-polyprenyl diphosphate synthase [(2E,6E)-farnesyl diphosphate specific] (EC 2.5.1.87). Genes: NUS1 (A0A8B7TFG6)
  n isopentenyl diphosphate + (2E,6E)-farnesyl diphosphate = a di-trans,poly-cis-polyprenyl diphosphate + n diphosphate [RHEA:53008]
Member: dolichyl-phosphate-mannose--protein mannosyltransferase (EC 2.4.1.109). Genes: POMT1 (A0A8B7QZN5), POMT2 (A0A8B7R820)
  a di-trans,poly-cis-dolichyl beta-D-mannosyl phosphate + L-threonyl-[protein] = 3-O-(alpha-D-mannosyl)-L-threonyl-[protein] + a di-trans,poly-cis-dolichyl phosphate + H(+) [RHEA:53396]
  a di-trans,poly-cis-dolichyl beta-D-mannosyl phosphate + L-seryl-[protein] = 3-O-(alpha-D-mannosyl)-L-seryl-[protein] + a di-trans,poly-cis-dolichyl phosphate + H(+) [RHEA:17377]
Member: D-ribitol-5-phosphate cytidylyltransferase (EC 2.7.7.40). Genes: CRPPA (A0A8B7SPX8)
  D-ribulose 5-phosphate + CTP + H(+) = CDP-D-ribulose + diphosphate [RHEA:53612]
  D-ribitol 5-phosphate + CTP + H(+) = CDP-L-ribitol + diphosphate [RHEA:12456]
  D-ribose 5-phosphate + CTP + H(+) = CDP-D-ribose + diphosphate [RHEA:53872]
Member. Genes: POMGNT1 (A0A8B7Q459)
  3-O-(alpha-D-mannosyl)-L-threonyl-[protein] + UDP-N-acetyl-alpha-D-glucosamine = 3-O-(N-acetyl-beta-D-glucosaminyl-(1->2)-alpha-D-mannosyl)-L-threonyl-[protein] + UDP + H(+) [RHEA:54128]
Member. Genes: FUT7 (A0A8B7R581)
  an N-acetyl-alpha-neuraminyl-(2->3)-beta-D-galactosyl-(1->4)-N-acetyl-beta-D-glucosaminyl derivative + GDP-beta-L-fucose = an alpha-Neu5Ac-(2->3)-beta-D-Gal-(1->4)-[alpha-L-Fuc-(1->3)]-beta-D-GlcNAc derivative + GDP + H(+) [RHEA:56076]
Member: 4-galactosyl-N-acetylglucosaminide 3-alpha-L-fucosyltransferase (EC 2.4.1.152). Genes: FUT9 (A0A8B7Q5Z9)
  an N-acetyl-alpha-neuraminyl-(2->3)-beta-D-galactosyl-(1->4)-N-acetyl-beta-D-glucosaminyl derivative + GDP-beta-L-fucose = an alpha-Neu5Ac-(2->3)-beta-D-Gal-(1->4)-[alpha-L-Fuc-(1->3)]-beta-D-GlcNAc derivative + GDP + H(+) [RHEA:56076]
  a beta-D-galactosyl-(1->4)-N-acetyl-beta-D-glucosaminyl derivative + GDP-beta-L-fucose = a beta-D-galactosyl-(1->4)-[alpha-L-fucosyl-(1->3)]-N-acetyl-beta-D-glucosaminyl derivative + GDP + H(+) [RHEA:14257]
  an alpha-Neu5Ac-(2->3)-beta-D-Gal-(1->4)-beta-D-GlcNAc-(1->3)-beta-D-Gal-(1->4)-beta-D-GlcNAc derivative + GDP-beta-L-fucose = an alpha-Neu5Ac-(2->3)-beta-D-Gal-(1->4)-beta-D-GlcNAc-(1->3)-beta-D-Gal-(1->4)-[alpha-L-Fuc-(1->3)]-beta-D-GlcNAc derivative + GDP + H(+) [RHEA:68044]
  a neolactoside nLc4Cer + GDP-beta-L-fucose = a neolactoside III(3)-alpha-Fuc-nLc4Cer + GDP + H(+) [RHEA:48376]
  alpha-D-galactosyl-(1->3)-beta-D-galactosyl-(1->4)-N-acetyl-beta-D-glucosaminyl-(1->3)-beta-D-galactosyl-(1->4)-beta-D-glucosyl-(1<->1')-ceramide + GDP-beta-L-fucose = a neolactoside IV(3)-alpha-Gal,III(3)-alpha-Fuc-nLc4Cer + GDP + H(+) [RHEA:48380]
  alpha-N-glycoloylneuraminosyl-(2->3)-beta-D-galactosyl-(1->4)-N-acetyl-beta-D-glucosaminyl-(1->3)-beta-D-galactosyl-(1->4)-N-acetyl-beta-D-glucosaminyl-(1->3)-beta-D-galactosyl-(1->4)-beta-D-glucosyl-(1<->1')-ceramide + GDP-beta-L-fucose = alpha-N-glycoloylneuraminosyl-(2->3)-beta-D-galactosyl-(1->4)-N-acetyl-beta-D-glucosaminyl-(1->3)-beta-D-galactosyl-(1->4)-[alpha-L-fucosyl-(1->3)]-N-acetyl-beta-D-glucosaminyl-(1->3)-beta-D-galactosyl-(1->4)-beta-D-glucosyl-(1<->1')-ceramide + GDP + H(+) [RHEA:48388]
  beta-D-Gal-(1->4)-beta-D-GlcNAc-(1->3)-beta-D-Gal-(1->4)-D-Glc + GDP-beta-L-fucose = beta-D-Gal-(1->4)-[alpha-L-Fuc-(1->3)]-beta-D-GlcNAc-(1->3)-beta-D-Gal-(1->4)-D-Glc + GDP + H(+) [RHEA:77187]
  an alpha-L-Fuc-(1->2)-beta-D-Gal-(1->4)-beta-D-GlcNAc derivative + GDP-beta-L-fucose = an alpha-L-Fuc-(1->2)-beta-D-Gal-(1->4)-[alpha-L-Fuc-(1->3)]-beta-D-GlcNAc derivative + GDP + H(+) [RHEA:77191]
Member: 4-galactosyl-N-acetylglucosaminide 3-alpha-L-fucosyltransferase (EC 2.4.1.152). Genes: FUT4 (A0A8B7SL60)
  an N-acetyl-alpha-neuraminyl-(2->3)-beta-D-galactosyl-(1->4)-N-acetyl-beta-D-glucosaminyl derivative + GDP-beta-L-fucose = an alpha-Neu5Ac-(2->3)-beta-D-Gal-(1->4)-[alpha-L-Fuc-(1->3)]-beta-D-GlcNAc derivative + GDP + H(+) [RHEA:56076]
  a beta-D-galactosyl-(1->4)-N-acetyl-beta-D-glucosaminyl derivative + GDP-beta-L-fucose = a beta-D-galactosyl-(1->4)-[alpha-L-fucosyl-(1->3)]-N-acetyl-beta-D-glucosaminyl derivative + GDP + H(+) [RHEA:14257]
  an alpha-Neu5Ac-(2->3)-beta-D-Gal-(1->4)-beta-D-GlcNAc-(1->3)-beta-D-Gal-(1->4)-beta-D-GlcNAc derivative + GDP-beta-L-fucose = an alpha-Neu5Ac-(2->3)-beta-D-Gal-(1->4)-beta-D-GlcNAc-(1->3)-beta-D-Gal-(1->4)-[alpha-L-Fuc-(1->3)]-beta-D-GlcNAc derivative + GDP + H(+) [RHEA:68044]
  an alpha-Neu5Ac-(2->3)-beta-D-Gal-(1->4)-beta-D-GlcNAc6S derivative + GDP-beta-L-fucose = an alpha-Neu5Ac-(2->3)-beta-D-Gal-(1->4)-[alpha-L-Fuc-(1->3)]-beta-D-GlcNAc6S derivative + GDP + H(+) [RHEA:62004]
Member: EGF-domain serine glucosyltransferase (EC 2.4.1.376); EGF-domain serine xylosyltransferase (EC 2.4.2.63). Genes: LOC109371551 (A0A8B7PTC2), POGLUT2 (A0A8B7T5Q1)
  L-seryl-[EGF-like domain protein] + UDP-alpha-D-glucose = 3-O-(beta-D-glucosyl)-L-seryl-[EGF-like domain protein] + UDP + H(+) [RHEA:58116]
  L-seryl-[EGF-like domain protein] + UDP-alpha-D-xylose = 3-O-(beta-D-xylosyl)-L-seryl-[EGF-like domain protein] + UDP + H(+) [RHEA:62016]
Member. Genes: UGGT1 (A0A8B7PUI3), UGGT2 (A0A8B7T2T4)
  N(4)-(alpha-D-Man-(1->2)-alpha-D-Man-(1->2)-alpha-D-Man-(1->3)-[alpha-D-Man-(1->2)-alpha-D-Man-(1->3)-[alpha-D-Man-(1->2)-alpha-D-Man-(1->6)]-alpha-D-Man-(1->6)]-beta-D-Man-(1->4)-beta-D-GlcNAc-(1->4)-beta-D-GlcNAc)-L-asparaginyl-[protein] (N-glucan mannose isomer 9A1,2,3B1,2,3) + UDP-alpha-D-glucose = N(4)-(alpha-D-Glc-(1->3)-alpha-D-Man-(1->2)-alpha-D-Man-(1->2)-alpha-D-Man-(1->3)-[alpha-D-Man-(1->2)-alpha-D-Man-(1->3)-[alpha-D-Man-(1->2)-alpha-D-Man-(1->6)]-alpha-D-Man-(1->6)]-beta-D-Man-(1->4)-beta-D-GlcNAc-(1->4)-beta-D-GlcNAc)-L-asparaginyl-[protein] + UDP + H(+) [RHEA:61304]
Member: EGF-domain serine xylosyltransferase (EC 2.4.2.63); EGF-domain serine glucosyltransferase (EC 2.4.1.376). Genes: POGLUT2 (A0A8B7T171)
  L-seryl-[EGF-like domain protein] + UDP-alpha-D-xylose = 3-O-(beta-D-xylosyl)-L-seryl-[EGF-like domain protein] + UDP + H(+) [RHEA:62016]
  L-seryl-[EGF-like domain protein] + UDP-alpha-D-glucose = 3-O-(beta-D-glucosyl)-L-seryl-[EGF-like domain protein] + UDP + H(+) [RHEA:58116]
Member: peptide-O-fucosyltransferase (EC 2.4.1.221). Genes: POFUT4 (A0A8B7PXX2), LOC109382964 (A0A8B7RBI6), POFUT1 (A0A8B7RJQ5)
  L-seryl-[protein] + GDP-beta-L-fucose = 3-O-(alpha-L-fucosyl)-L-seryl-[protein] + GDP + H(+) [RHEA:63644]
  L-threonyl-[protein] + GDP-beta-L-fucose = 3-O-(alpha-L-fucosyl)-L-threonyl-[protein] + GDP + H(+) [RHEA:70491]
Member: peptide-O-fucosyltransferase (EC 2.4.1.221). Genes: POFUT4 (A0A8B7PXR6), POFUT1 (A0A8B7RM14)
  L-threonyl-[protein] + GDP-beta-L-fucose = 3-O-(alpha-L-fucosyl)-L-threonyl-[protein] + GDP + H(+) [RHEA:70491]
  L-seryl-[protein] + GDP-beta-L-fucose = 3-O-(alpha-L-fucosyl)-L-seryl-[protein] + GDP + H(+) [RHEA:63644]
Member: polyprenal reductase (EC 1.3.1.94); 3-oxo-5alpha-steroid 4-dehydrogenase (NADP(+)) (EC 1.3.1.22). Genes: SRD5A3 (A0A8B7R5V4)
  a di-trans,poly-cis-dolichal + NADP(+) = a di-trans,poly-cis-polyprenal + NADPH + H(+) [RHEA:80727]
  17beta-hydroxy-5alpha-androstan-3-one + NADP(+) = testosterone + NADPH + H(+) [RHEA:50820]
  androst-4-ene-3,17-dione + NADPH + H(+) = 5alpha-androstan-3,17-dione + NADP(+) [RHEA:50816]
  a 3-oxo-5alpha-steroid + NADP(+) = a 3-oxo-Delta(4)-steroid + NADPH + H(+) [RHEA:54384]
Other members. Genes: ALG8 (A0A8B7PSL7), LOC109371551 (A0A8B7PTC5), GALNT13 (A0A8B7Q6E9), GALNT9 (A0A8B7QF82), GALNT2 (A0A8B7QHF6), TMTC3 (A0A8B7QIT1), RPN2 (A0A8B7QLF3), LOC109377871 (A0A8B7QNX2), GALNT5 (A0A8B7QUL5), OSTC (A0A8B7QUV9), GALNT1 (A0A8B7QXB1), DPM2 (A0A8B7R7E7), OGT (A0A8B7RRG8), MAGT1 (A0A8B7RRT2), GALNT12 (A0A8B7RW05), B4GALT4 (A0A8B7RY66), POGLUT1 (A0A8B7S714), ALG9 (A0A8B7S7C9), TMTC2 (A0A8B7SBI7), GALNT18 (A0A8B7SGE8), RPN1 (A0A8B7SQ91), DPM3 (A0A8B7SX94), TMTC4 (A0A8B7T2C3), DAD1 (A0A8B7T330), DDOST (A0A8B7T979), TMTC1 (A0A8B7THC6)
